# Lysine degradation - Sphingobacterium cellulitidis
KEGG pathway scel00310
Organism: Sphingobacterium cellulitidis (Prokaryotes > Bacteria > Bacteroidota > Sphingobacterium)
Genes are placed on KEGG's reference pathway by orthology. The organism may not use every step.
Only part of this genome's gene assignments is listed here.
Class: Metabolism > Amino acid metabolism

[Reactions]
- Enzyme N6-(dihydrolipoyl)lysine => Enzyme N6-(lipoyl)lysine. Enzyme N6-(dihydrolipoyl)lysine + NAD+ <=> Enzyme N6-(lipoyl)lysine + NADH + H+ (R07618, EC 1.8.1.4). Catalysed by dihydrolipoyl dehydrogenase: lpdA (ACF3OC_02480), lpdA (ACF3OC_02495).
